Metabolic network metatlas_HumanGEM of Homo sapiens (Human): one group of reactions.

- (MAR08887): glucuronate [lysosome] + H+ [lysosome] <=> glucuronate [cytoplasm] + H+ [cytoplasm]. Genes: SLC17A5
- (MAR02787): dodecanoylcarnitine [endoplasmic reticulum] + L-carnitine [cytoplasm] <=> dodecanoylcarnitine [cytoplasm] + L-carnitine [endoplasmic reticulum]. Genes: SLC22A5
- (MAR12391): 4-beta-OH-gliclazide [extracellular region] <=> 4-beta-OH-gliclazide [cytoplasm]
- (MAR11567): 4-Hydroxy-Butyrate [cytoplasm] => 4-Hydroxy-Butyrate [extracellular region]
- (MAR13007): 13-O-desmethyl tacrolimus, 13-DMT or M-I [endoplasmic reticulum] <=> 13-O-desmethyl tacrolimus, 13-DMT or M-I [cytoplasm]
- (MAR02849): heneicosanoylcarnitine [endoplasmic reticulum] + L-carnitine [cytoplasm] <=> heneicosanoylcarnitine [cytoplasm] + L-carnitine [endoplasmic reticulum]. Genes: SLC22A5
- (MAR09195): creatinine [extracellular region] <=> creatinine [cytoplasm]. Genes: SLC22A2
- (MAR05637): Na+ [extracellular region] + phenylalanine [cytoplasm] + serine [extracellular region] => Na+ [cytoplasm] + phenylalanine [extracellular region] + serine [cytoplasm]. Genes: SLC7A5 or SLC7A6
- (MAR01240): 10,11-dihydro-20-trihydroxy-LTB4 [endoplasmic reticulum] => 10,11-dihydro-20-trihydroxy-LTB4 [cytoplasm]
- (MAR09777): lauric acid [lysosome] => lauric acid [cytoplasm]
- (MAR11329): D-Galactosamine [extracellular region] <=> D-Galactosamine [cytoplasm]
- (MAR09007): AICAR [extracellular region] <=> AICAR [cytoplasm]
- (MAR03952): THF [cytoplasm] <=> THF [mitochondrion]
- (MAR00347): ATP [cytoplasm] + H2O [cytoplasm] + ximenic acid [cytoplasm] => ADP [cytoplasm] + H+ [cytoplasm] + Pi [cytoplasm] + ximenic acid [extracellular region]. Genes: ABCA1
- (MAR10770): H+ [extracellular region] + Asparaginyl-Phenylalanyl-Cysteine [extracellular region] <=> H+ [cytoplasm] + Asparaginyl-Phenylalanyl-Cysteine [cytoplasm]. Genes: SLC15A1 or SLC15A2
- (MAR11894): 13-cis-retinoate [extracellular region] <=> 13-cis-retinoate [cytoplasm]
- (MAR06816): (6Z,9Z,12Z,15Z)-octadecatetraenoyl-CoA [cytoplasm] + ATP [cytoplasm] + H2O [cytoplasm] => (6Z,9Z,12Z,15Z)-octadecatetraenoyl-CoA [peroxisome] + ADP [cytoplasm] + H+ [cytoplasm] + Pi [cytoplasm]. Genes: ABCD1
- (MAR11235): Lysopc A C28:1 (Delta 5) [extracellular region] <=> Lysopc A C28:1 (Delta 5) [cytoplasm]
- (MAR07828): dUDP [mitochondrion] + dUTP [cytoplasm] => dUDP [cytoplasm] + dUTP [mitochondrion]. Genes: SLC25A19
- (MAR07157): ATP [cytoplasm] + CoA [cytoplasm] + palmitate [extracellular region] => AMP [cytoplasm] + palmitoyl-CoA [cytoplasm] + PPi [cytoplasm]. Genes: SLC27A4
- (MAR02825): L-carnitine [endoplasmic reticulum] + L-oleoylcarnitine [cytoplasm] => L-carnitine [cytoplasm] + L-oleoylcarnitine [endoplasmic reticulum]. Genes: SLC22A5
- (MAR10938): H+ [extracellular region] + Tryptophanyl-Histidyl-Methionine [extracellular region] <=> H+ [cytoplasm] + Tryptophanyl-Histidyl-Methionine [cytoplasm]. Genes: SLC15A1 or SLC15A2
- (MAR06192): HCO3- [extracellular region] + prostaglandin E1 [cytoplasm] + S-glutathionyl-ethacrynic acid [extracellular region] <=> HCO3- [cytoplasm] + prostaglandin E1 [extracellular region] + S-glutathionyl-ethacrynic acid [cytoplasm]. Genes: SLCO1B1
- (MAR05679): glutamine [cytoplasm] + Na+ [extracellular region] + phenylalanine [extracellular region] => glutamine [extracellular region] + Na+ [cytoplasm] + phenylalanine [cytoplasm]. Genes: SLC7A6
- (MAR01824): 26-hydroxycholesterol [endoplasmic reticulum] <=> 26-hydroxycholesterol [mitochondrion]
- (MAR06045): (R)-3-hydroxybutanoate [extracellular region] + propanoate [cytoplasm] <=> (R)-3-hydroxybutanoate [cytoplasm] + propanoate [extracellular region]. Genes: SLC16A1 or SLC16A7 or SLC16A8 or SLC16A3 or SLC16A6 or SLC16A4 or SLC16A5
- (MAR13027): chloride [cytoplasm] + hydroxide [mitochondrion] <=> chloride [mitochondrion] + hydroxide [cytoplasm]
- (MAR12525): ATP [cytoplasm] + H2O [cytoplasm] + AM1 (cyclosporine) [cytoplasm] => ADP [cytoplasm] + H+ [cytoplasm] + Pi [cytoplasm] + AM1 (cyclosporine) [extracellular region]
- (MAR04576/MAR11247): 3-Hydroxy Tetradecenoyl-7-Carnitine [extracellular region] <=> 3-Hydroxy Tetradecenoyl-7-Carnitine [cytoplasm]
- (MAR08636): cytosine [extracellular region] <=> cytosine [cytoplasm]. Genes: SLC29A2
- (MAR11799): ATP [cytoplasm] + coproporphyrin III [cytoplasm] + H2O [cytoplasm] => ADP [cytoplasm] + coproporphyrin III [extracellular region] + H+ [cytoplasm] + Pi [cytoplasm]. Genes: ABCB6 or ABCC2
- (MAR13025): AM9 (cyclosporine) [endoplasmic reticulum] <=> AM9 (cyclosporine) [cytoplasm]
- (MAR04977): acetoacetate [cytoplasm] + H+ [cytoplasm] => acetoacetate [mitochondrion] + H+ [mitochondrion]. Genes: SLC16A1
- (MAR05491): glutamine [extracellular region] + tyrosine [cytoplasm] <=> glutamine [cytoplasm] + tyrosine [extracellular region]. Genes: SLC7A5
- (MAR07833): ATP [mitochondrion] + dTTP [cytoplasm] => ATP [cytoplasm] + dTTP [mitochondrion]. Genes: SLC25A19
- (MAR06023): AKG [extracellular region] + formate [cytoplasm] <=> AKG [cytoplasm] + formate [extracellular region]. Genes: SLC16A1 or SLC16A7 or SLC16A8 or SLC16A3 or SLC16A6 or SLC16A4 or SLC16A5
- (MAR12882): 1-hydroxy S-ibuprofen-glucuronide [endoplasmic reticulum] <=> 1-hydroxy S-ibuprofen-glucuronide [cytoplasm]
- (MAR07540): chondroitin sulfate D (GlcNAc6S-GlcA2S) proteoglycan [extracellular region] => chondroitin sulfate D (GlcNAc6S-GlcA2S) proteoglycan [lysosome]
- (MAR05625): glutamine [extracellular region] + leucine [cytoplasm] + Na+ [extracellular region] => glutamine [cytoplasm] + leucine [extracellular region] + Na+ [cytoplasm]. Genes: SLC7A5 or SLC7A6
- (MAR08999): 4-hydroxyphenylpyruvate [extracellular region] <=> 4-hydroxyphenylpyruvate [cytoplasm]
- (MAR11292): Hexanoate (N-C6:0) [extracellular region] <=> Hexanoate (N-C6:0) [cytoplasm]
- (MAR08843): myo-inositol-hexakisphosphate [cytoplasm] <=> myo-inositol-hexakisphosphate [nucleus]
- (MAR12100): sphinganine [cytoplasm] <=> sphinganine [nucleus]
- (MAR10480): L-metanephrine [extracellular region] <=> L-metanephrine [cytoplasm]
- (MAR11477): 2-Hydroxy-3-Methyl-Valerate [extracellular region] <=> 2-Hydroxy-3-Methyl-Valerate [cytoplasm]
- (MAR11496): 3-Methyl-Glutaconate [mitochondrion] => 3-Methyl-Glutaconate [cytoplasm]
- (MAR10950): H+ [extracellular region] + Tryptophanyl-Threonyl-Glutamate [extracellular region] <=> H+ [cytoplasm] + Tryptophanyl-Threonyl-Glutamate [cytoplasm]. Genes: SLC15A1 or SLC15A2
- (MAR10375): hexanoyl-CoA [extracellular region] <=> hexanoyl-CoA [cytoplasm]
- (MAR08103): 4-pyridoxate [cytoplasm] + ATP [cytoplasm] + H2O [cytoplasm] => 4-pyridoxate [extracellular region] + ADP [cytoplasm] + H+ [cytoplasm] + Pi [cytoplasm]
- (MAR02420): cis-aconitate [cytoplasm] + malate [mitochondrion] <=> cis-aconitate [mitochondrion] + malate [cytoplasm]. Genes: SLC25A1
- (MAR12789): ATP [cytoplasm] + H2O [cytoplasm] + Methyl-hydroxy-gliclazide [cytoplasm] => ADP [cytoplasm] + H+ [cytoplasm] + Pi [cytoplasm] + Methyl-hydroxy-gliclazide [extracellular region]
- (MAR05910): lysine [extracellular region] + serine [cytoplasm] => lysine [cytoplasm] + serine [extracellular region]. Genes: SLC7A9 and SLC3A1 and SLC7A6
- (MAR05481): alanine [extracellular region] + proline [cytoplasm] <=> alanine [cytoplasm] + proline [extracellular region]. Genes: SLC7A5
- (MAR10782): H+ [extracellular region] + Aspartyl-Lysyl-Histidine [extracellular region] <=> H+ [cytoplasm] + Aspartyl-Lysyl-Histidine [cytoplasm]. Genes: SLC15A1 or SLC15A2
- (MAR04782): 4,8-dimethylnonanoylcarnitine [peroxisome] <=> 4,8-dimethylnonanoylcarnitine [cytoplasm]. Genes: SLC25A20
- (MAR02013): aldosterone [extracellular region] <=> aldosterone [cytoplasm]
- (MAR06175): glutathionyl-leukotriene C4 [extracellular region] + HCO3- [extracellular region] + prostaglandin C1 [cytoplasm] <=> glutathionyl-leukotriene C4 [cytoplasm] + HCO3- [cytoplasm] + prostaglandin C1 [extracellular region]. Genes: SLCO1B1
- (MAR10004): SAM [extracellular region] <=> SAM [cytoplasm]
- (MAR05322): Na+ [extracellular region] + proline [extracellular region] => Na+ [cytoplasm] + proline [cytoplasm]. Genes: SLC38A1 or SLC38A4 or SLC38A2 or SLC6A15 or SLC6A20 or SLC6A7
- (MAR05117): threonine [cytoplasm] => threonine [mitochondrion]
- (MAR01169): FAD [mitochondrion] + sn-glycerol-3-phosphate [cytoplasm] => DHAP [cytoplasm] + FADH2 [mitochondrion]. Genes: GPD2
- (MAR12142): 12-Dehydrocholic acid; 12-Oxodeoxycholic acid; 12oxo-3alpha,7alpha-Dihydroxy-5beta-cholan-24-oic acid [cytoplasm] + ATP [cytoplasm] + H2O [cytoplasm] => 12-Dehydrocholic acid; 12-Oxodeoxycholic acid; 12oxo-3alpha,7alpha-Dihydroxy-5beta-cholan-24-oic acid [extracellular region] + ADP [cytoplasm] + H+ [cytoplasm] + Pi [cytoplasm]. Genes: ABCC2 or ABCB11 or ABCC3 or ABCC4
- (MAR09957): (9E)-octadecenoylcarnitine [extracellular region] + Na+ [extracellular region] <=> (9E)-octadecenoylcarnitine [cytoplasm] + Na+ [cytoplasm]
- (MAR01789): 2 H2O [mitochondrion] + thiamin-PP [cytoplasm] => 2 H2O [cytoplasm] + thiamin-PP [mitochondrion]
- (MAR10920): H+ [extracellular region] + Threonyl-Histidinyl-Histidine [extracellular region] <=> H+ [cytoplasm] + Threonyl-Histidinyl-Histidine [cytoplasm]. Genes: SLC15A1 or SLC15A2
- (MAR11670): 1-Eicosapentenoylglycerophosphocholine (Delta 5, 8, 11, 14, 17), Sn1-Lpc (20:5) [extracellular region] => 1-Eicosapentenoylglycerophosphocholine (Delta 5, 8, 11, 14, 17), Sn1-Lpc (20:5) [cytoplasm]
- (MAR02649): heptadecenoylcarnitine(7) [cytoplasm] + L-carnitine [mitochondrion] <=> heptadecenoylcarnitine(7) [mitochondrion] + L-carnitine [cytoplasm]. Genes: SLC25A29 or SLC22A1 or SLC25A20 or SLC22A4 or SLC22A9
- (MAR12547): ATP [cytoplasm] + H2O [cytoplasm] + cerivastatin-M24 [cytoplasm] => ADP [cytoplasm] + H+ [cytoplasm] + Pi [cytoplasm] + cerivastatin-M24 [extracellular region]. Genes: ABCG2
- (MAR01607): PG-CL pool [extracellular region] <=> PG-CL pool [cytoplasm]
- (MAR11663): 1-Pentadecanoylglycerophosphocholine, Sn1-Lpc (15:0) [extracellular region] => 1-Pentadecanoylglycerophosphocholine, Sn1-Lpc (15:0) [cytoplasm]
- (MAR10393): phenylacetate [extracellular region] <=> phenylacetate [cytoplasm]
- (MAR11579): 15(S)-HEPE [extracellular region] => 15(S)-HEPE [cytoplasm]
- (MAR12939): cerivastatin [endoplasmic reticulum] <=> cerivastatin [cytoplasm]
- (MAR11655): 2-Stearoylglycerophosphocholine [extracellular region] => 2-Stearoylglycerophosphocholine [cytoplasm]
- (MAR06505): riboflavin [extracellular region] <=> riboflavin [cytoplasm]
- (MAR02896): L-carnitine [endoplasmic reticulum] + ocosatetraenoylcarnitine [cytoplasm] <=> L-carnitine [cytoplasm] + ocosatetraenoylcarnitine [endoplasmic reticulum]. Genes: SLC22A5
- (MAR11332): Menaquinone-7 [extracellular region] <=> Menaquinone-7 [cytoplasm]
- (MAR11831): ecgonine-methyl ester [endoplasmic reticulum] <=> ecgonine-methyl ester [cytoplasm]
- (MAR04934): acetate [extracellular region] + Na+ [extracellular region] => acetate [cytoplasm] + Na+ [cytoplasm]
- (MAR04881): UDP-N-acetylglucosamine [cytoplasm] + UMP [endoplasmic reticulum] => UDP-N-acetylglucosamine [endoplasmic reticulum] + UMP [cytoplasm]. Genes: SLC35D2-HSD17B3 or SLC35D2
- (MAR10787): H+ [extracellular region] + Cystyl-Aspartyl-Phenylalanine [extracellular region] <=> H+ [cytoplasm] + Cystyl-Aspartyl-Phenylalanine [cytoplasm]. Genes: SLC15A1 or SLC15A2
- (MAR10754): H+ [extracellular region] + Arginyl-Glutamyl-Proline [extracellular region] <=> H+ [cytoplasm] + Arginyl-Glutamyl-Proline [cytoplasm]. Genes: SLC15A1 or SLC15A2
- (MAR10928): H+ [extracellular region] + Tryptophanyl-Arginyl-Alanine [extracellular region] <=> H+ [cytoplasm] + Tryptophanyl-Arginyl-Alanine [cytoplasm]. Genes: SLC15A1 or SLC15A2
- (MAR12147): ATP [cytoplasm] + H2O [cytoplasm] + 3-Dehydrochenodeoxychollyc acid; 7oxo-3alpha-hydroxy-5beta-cholan-24-oic acid [cytoplasm] => ADP [cytoplasm] + H+ [cytoplasm] + Pi [cytoplasm] + 3-Dehydrochenodeoxychollyc acid; 7oxo-3alpha-hydroxy-5beta-cholan-24-oic acid [extracellular region]. Genes: ABCC2 or ABCB11 or ABCC3 or ABCC4
- (MAR12973): des-isoproylpropionic-acid-fluvastatin-CoA [peroxisome] <=> des-isoproylpropionic-acid-fluvastatin-CoA [cytoplasm]
- (MAR12850): ATP [cytoplasm] + H2O [cytoplasm] + sulphate-conjugate-acetaminophen [cytoplasm] => ADP [cytoplasm] + H+ [cytoplasm] + Pi [cytoplasm] + sulphate-conjugate-acetaminophen [extracellular region]. Genes: ABCC3 or ABCC4
- (MAR11948): hexadecenoylcarnitine(9) [extracellular region] <=> hexadecenoylcarnitine(9) [cytoplasm]
- (MAR10759): H+ [extracellular region] + Arginyl-Phenylalanine-Arginine [extracellular region] <=> H+ [cytoplasm] + Arginyl-Phenylalanine-Arginine [cytoplasm]. Genes: SLC15A1 or SLC15A2
- (MAR09983): 5,6-Dihydrouracil [extracellular region] + Na+ [extracellular region] <=> 5,6-Dihydrouracil [cytoplasm] + Na+ [cytoplasm]
- (MAR11785): 2-oxobutyrate [extracellular region] + H+ [extracellular region] <=> 2-oxobutyrate [cytoplasm] + H+ [cytoplasm]. Genes: SLC16A7
- (MAR12537): ATP [cytoplasm] + H2O [cytoplasm] + cerivastatin [cytoplasm] => ADP [cytoplasm] + H+ [cytoplasm] + Pi [cytoplasm] + cerivastatin [extracellular region]. Genes: ABCG2 or ABCB1
- (MAR11300): L-Homocystine [extracellular region] <=> L-Homocystine [cytoplasm]
- (MAR04728): Adipoyl Carnitine [peroxisome] <=> Adipoyl Carnitine [cytoplasm]. Genes: SLC25A20
- (MAR01349): Galactosyl Glucosyl Ceramide [lysosome] <=> Galactosyl Glucosyl Ceramide [cytoplasm]
- (MAR11335): sialyl-Tn antigen [Golgi apparatus] => sialyl-Tn antigen [extracellular region]
- (MAR09194): agmatine [cytoplasm] <=> agmatine [mitochondrion]
- (MAR07902): 2 HCO3- [cytoplasm] + oxalate [extracellular region] => 2 HCO3- [extracellular region] + oxalate [cytoplasm]. Genes: SLC26A3 or SLC26A1 or SLC26A2
- (MAR05970): histidine [extracellular region] + isoleucine [cytoplasm] => histidine [cytoplasm] + isoleucine [extracellular region]. Genes: SLC7A9 and SLC3A1 and SLC7A6
- (MAR02900): eicosadienoylcarnitine [endoplasmic reticulum] + L-carnitine [cytoplasm] <=> eicosadienoylcarnitine [cytoplasm] + L-carnitine [endoplasmic reticulum]. Genes: SLC22A5
- (MAR02481): dihomo-gamma-linolenoyl-CoA [endoplasmic reticulum] <=> dihomo-gamma-linolenoyl-CoA [cytoplasm]
- (MAR12482): ATP [cytoplasm] + H2O [cytoplasm] + AM1A (cyclosporine) [cytoplasm] => ADP [cytoplasm] + H+ [cytoplasm] + Pi [cytoplasm] + AM1A (cyclosporine) [extracellular region]
- (MAR03478): phytanic acid [cytoplasm] => phytanic acid [peroxisome]
- (MAR11518): AKG [extracellular region] + 3-Hydroxy-Glutarate [cytoplasm] <=> AKG [cytoplasm] + 3-Hydroxy-Glutarate [extracellular region]. Genes: SLC22A8
- (MAR09889): guanosine [extracellular region] + H+ [extracellular region] <=> guanosine [cytoplasm] + H+ [cytoplasm]. Genes: SLC28A3
- (MAR05016): (R)-3-hydroxybutanoate [cytoplasm] + H+ [cytoplasm] => (R)-3-hydroxybutanoate [mitochondrion] + H+ [mitochondrion]. Genes: SLC16A1
- (MAR11966): ATP [cytoplasm] + H2O [cytoplasm] + pristanic acid [cytoplasm] => ADP [cytoplasm] + H+ [cytoplasm] + Pi [cytoplasm] + pristanic acid [extracellular region]
- (MAR11362): homoserine [cytoplasm] <=> homoserine [mitochondrion]
- (MAR05807): homoserine [extracellular region] + Na+ [extracellular region] + proline [cytoplasm] => homoserine [cytoplasm] + Na+ [cytoplasm] + proline [extracellular region]. Genes: SLC7A6
- (MAR05029): glucose [extracellular region] <=> glucose [cytoplasm]. Genes: SLC2A4 or SLC2A10 or SLC2A11 or SLC2A12 or SLC2A14 or SLC2A1 or SLC2A2 or SLC2A3 or SLC2A5 or SLC2A6 or SLC2A7 or SLC2A9 or SLC5A2 or SLC2A8
- (MAR01469): isopentenyl-pPP [endoplasmic reticulum] <=> isopentenyl-pPP [cytoplasm]
- (MAR11828): 15(R)-HEPE [endoplasmic reticulum] + ATP [endoplasmic reticulum] + H2O [endoplasmic reticulum] => 15(R)-HEPE [cytoplasm] + ADP [endoplasmic reticulum] + H+ [endoplasmic reticulum] + Pi [endoplasmic reticulum]
- (MAR04992): creatine [extracellular region] <=> creatine [cytoplasm]. Genes: SLC6A8
- (MAR08297): type IIIAb [extracellular region] <=> type IIIAb [cytoplasm]
- (MAR11284): 1-Vaccenoyl-Cholesterol, Cholesterol-Ester (18:1, Delta 11) [lysosome] <=> 1-Vaccenoyl-Cholesterol, Cholesterol-Ester (18:1, Delta 11) [cytoplasm]
- (MAR06582/MAR11244): 3-Hydroxyoctadecanoyl Carnitine [extracellular region] <=> 3-Hydroxyoctadecanoyl Carnitine [cytoplasm]
- (MAR05877): lysine [cytoplasm] + Na+ [extracellular region] + proline [extracellular region] => lysine [extracellular region] + Na+ [cytoplasm] + proline [cytoplasm]. Genes: SLC7A6
- (MAR02753): eicosatrienoylcarnitine [cytoplasm] + L-carnitine [mitochondrion] <=> eicosatrienoylcarnitine [mitochondrion] + L-carnitine [cytoplasm]. Genes: SLC25A29 or SLC22A1 or SLC25A20 or SLC22A4 or SLC22A9
- (MAR06003): acetoacetate [extracellular region] + propanoate [cytoplasm] <=> acetoacetate [cytoplasm] + propanoate [extracellular region]. Genes: SLC16A1 or SLC16A7 or SLC16A8 or SLC16A3 or SLC16A6 or SLC16A4 or SLC16A5
- (MAR03762): 2-methyl-3-oxopropanoate [cytoplasm] <=> 2-methyl-3-oxopropanoate [mitochondrion]
- (MAR08926): NH3 [peroxisome] <=> NH3 [cytoplasm]
- (MAR04566): 3-Hydroxy Tetradecenoyl-7 Coenzyme A [cytoplasm] <=> 3-Hydroxy Tetradecenoyl-7 Coenzyme A [mitochondrion]. Genes: DBI
- (MAR09772): eicosanoate [lysosome] => eicosanoate [cytoplasm]
- (MAR04946): 2 HCO3- [cytoplasm] + sulfate [extracellular region] => 2 HCO3- [extracellular region] + sulfate [cytoplasm]. Genes: SLC26A7 or SLC26A9 or SLC26A3 or SLC26A11 or SLC26A1 or SLC26A2 or SLC26A8
- (MAR05547): threonine [extracellular region] + tyrosine [cytoplasm] <=> threonine [cytoplasm] + tyrosine [extracellular region]. Genes: SLC7A5 or SLC4A5
- (MAR09834): xanthosine-5-phosphate [extracellular region] <=> xanthosine-5-phosphate [cytoplasm]
- (MAR10980): H+ [extracellular region] + Tryptophanyl-Glycyl-Aspartate [extracellular region] <=> H+ [cytoplasm] + Tryptophanyl-Glycyl-Aspartate [cytoplasm]. Genes: SLC15A1 or SLC15A2
- (MAR01879): GSH [extracellular region] + HCO3- [extracellular region] + taurochenodeoxycholate [cytoplasm] <=> GSH [cytoplasm] + HCO3- [cytoplasm] + taurochenodeoxycholate [extracellular region]. Genes: SLC7A9 or SLCO1A2 or SLCO1B3
- (MAR10414): Acetyl Isoleucine (Chemspider Id: 9964364) [extracellular region] <=> Acetyl Isoleucine (Chemspider Id: 9964364) [cytoplasm]
- (MAR06513): FAD [cytoplasm] + FADH2 [mitochondrion] <=> FAD [mitochondrion] + FADH2 [cytoplasm]
- (MAR04877): ribulose-5-phosphate [endoplasmic reticulum] <=> ribulose-5-phosphate [cytoplasm]
- (MAR05490): glutamine [extracellular region] + phenylalanine [cytoplasm] <=> glutamine [cytoplasm] + phenylalanine [extracellular region]. Genes: SLC7A5
- (MAR13079): H+ [mitochondrial membrane] + Pi [mitochondrial membrane] => H+ [mitochondrion] + Pi [mitochondrion]. Genes: SLC25A3
- (MAR05817): isoleucine [extracellular region] + Na+ [extracellular region] + tryptophan [cytoplasm] => isoleucine [cytoplasm] + Na+ [cytoplasm] + tryptophan [extracellular region]. Genes: SLC7A6
- (MAR11653): 2-Linoleoylglycerophosphocholine [extracellular region] => 2-Linoleoylglycerophosphocholine [cytoplasm]
- (MAR08531): formaldehyde [lysosome] <=> formaldehyde [cytoplasm]
- (MAR11580): 14,15-DiHETE [extracellular region] => 14,15-DiHETE [cytoplasm]
- (MAR07946): estrone 3-sulfate [extracellular region] + 2 Na+ [extracellular region] => estrone 3-sulfate [cytoplasm] + 2 Na+ [cytoplasm]. Genes: SLC10A2 or SLC10A1
- (MAR10766): H+ [extracellular region] + Asparaginyl-Asparaginyl-Arginine [extracellular region] <=> H+ [cytoplasm] + Asparaginyl-Asparaginyl-Arginine [cytoplasm]. Genes: SLC15A1 or SLC15A2
- (MAR12488): ATP [cytoplasm] + H2O [cytoplasm] + AM1c4N9 (cyclosporine) [cytoplasm] => ADP [cytoplasm] + H+ [cytoplasm] + Pi [cytoplasm] + AM1c4N9 (cyclosporine) [extracellular region]
- (MAR00028): activation-ppara [cytoplasm] => activation-ppara [peroxisome]. Genes: ACOX1 or PEX11A
- (MAR05311): asparagine [extracellular region] + Na+ [extracellular region] => asparagine [cytoplasm] + Na+ [cytoplasm]. Genes: SLC38A1 or SLC38A4 or SLC6A14 or SLC38A2 or SLC6A15
- (MAR10844): H+ [extracellular region] + Isolecyl-Seryl-Arginine [extracellular region] <=> H+ [cytoplasm] + Isolecyl-Seryl-Arginine [cytoplasm]. Genes: SLC15A1 or SLC15A2
- (MAR01709): 4,8-Dimethylnonanoyl Coenzyme A [peroxisome] <=> 4,8-Dimethylnonanoyl Coenzyme A [cytoplasm]. Genes: SCP2
- (MAR06153): HCO3- [extracellular region] + leukotriene B4 [cytoplasm] + S-glutathionyl-ethacrynic acid [extracellular region] <=> HCO3- [cytoplasm] + leukotriene B4 [extracellular region] + S-glutathionyl-ethacrynic acid [cytoplasm]. Genes: SLCO1B1
- (MAR09977): 3-ureidoisobutyrate [extracellular region] <=> 3-ureidoisobutyrate [cytoplasm]
- (MAR08679): corticosterone [extracellular region] <=> corticosterone [cytoplasm]
- (MAR05630): glutamine [extracellular region] + homoserine [cytoplasm] + Na+ [extracellular region] => glutamine [cytoplasm] + homoserine [extracellular region] + Na+ [cytoplasm]. Genes: SLC7A5 or SLC7A6
- (MAR12184): ATP [cytoplasm] + H2O [cytoplasm] + Coprostanol [cytoplasm] => ADP [cytoplasm] + H+ [cytoplasm] + Pi [cytoplasm] + Coprostanol [extracellular region]. Genes: ABCC2 or ABCB11 or ABCC3 or ABCC4
- (MAR06577): PI pool [Golgi apparatus] <=> PI pool [cytoplasm]
- (MAR10839): H+ [extracellular region] + Isoleucyl-Asparaginyl-Histidine [extracellular region] <=> H+ [cytoplasm] + Isoleucyl-Asparaginyl-Histidine [cytoplasm]. Genes: SLC15A1 or SLC15A2
- (MAR01090): acetyl-CoA [cytoplasm] <=> acetyl-CoA [nucleus]
- (MAR06481): 13-carboxy-alpha-tocopherol [cytoplasm] => 13-carboxy-alpha-tocopherol [mitochondrion]
- (MAR13011): 31-DMT or M-II, 31-O-desmethyl tacrolimus [endoplasmic reticulum] <=> 31-DMT or M-II, 31-O-desmethyl tacrolimus [cytoplasm]
- (MAR10045): 1,2-diacylglycerol-LD-PC pool [cytoplasm] <=> 1,2-diacylglycerol-LD-PC pool [nucleus]
- (MAR08854): thromboxane A2 [extracellular region] <=> thromboxane A2 [cytoplasm]
- (MAR06159): HCO3- [extracellular region] + leukotriene F4 [cytoplasm] + S-glutathionyl-ethacrynic acid [extracellular region] <=> HCO3- [cytoplasm] + leukotriene F4 [extracellular region] + S-glutathionyl-ethacrynic acid [cytoplasm]. Genes: SLCO1B1
- (MAR12301): HCO3- [extracellular region] + Ursocholic acid; 3alpha,7beta,12alpha-Trihydroxy-5beta-cholan-24-oic acid; 3alpha,7beta,12alpha-Trihydroxy-5beta-cholanic acid; 7beta-Hydroxyisocholic acid; 7-Epicholic acid [cytoplasm] <=> HCO3- [cytoplasm] + Ursocholic acid; 3alpha,7beta,12alpha-Trihydroxy-5beta-cholan-24-oic acid; 3alpha,7beta,12alpha-Trihydroxy-5beta-cholanic acid; 7beta-Hydroxyisocholic acid; 7-Epicholic acid [extracellular region]. Genes: SLC51A or SLC51B or SLCO1B3 or SLCO1B1
- (MAR11807): 1,3-diaminopropane [extracellular region] <=> 1,3-diaminopropane [cytoplasm]. Genes: SLC22A2 or SLC22A1 or SLC22A3
- (MAR12956): ibuprofen-S [endoplasmic reticulum] <=> ibuprofen-S [cytoplasm]
- (MAR11630/MAR11697): Sm (D18:0/24:1), Sphingomyelin [extracellular region] <=> Sm (D18:0/24:1), Sphingomyelin [cytoplasm]
- (MAR07182): G00032 [Golgi apparatus] => G00032 [extracellular region]
- (MAR05949): ornithine [extracellular region] + proline [cytoplasm] => ornithine [cytoplasm] + proline [extracellular region]. Genes: SLC7A9 and SLC3A1 and SLC7A6
- (MAR06361): cytidine [extracellular region] + 2 Na+ [extracellular region] => cytidine [cytoplasm] + 2 Na+ [cytoplasm]. Genes: SLC28A3
- (MAR10369): Hexadecanediocacid [extracellular region] <=> Hexadecanediocacid [cytoplasm]
- (MAR01733): taurochenodeoxycholate [extracellular region] <=> taurochenodeoxycholate [cytoplasm]
- (MAR05038): cytidine [extracellular region] + Na+ [extracellular region] => cytidine [cytoplasm] + Na+ [cytoplasm]. Genes: SLC28A1
- (MAR04985): guanine [extracellular region] <=> guanine [cytoplasm]. Genes: SLC29A2
- (MAR01620): 3alpha,7alpha,12alpha-trihydroxy-5beta-cholestanate [cytoplasm] <=> 3alpha,7alpha,12alpha-trihydroxy-5beta-cholestanate [mitochondrion]. Genes: SLC27A2 or SLC27A5
- (MAR06186): HCO3- [extracellular region] + prostaglandin D2 [cytoplasm] + S-glutathionyl-ethacrynic acid [extracellular region] <=> HCO3- [cytoplasm] + prostaglandin D2 [extracellular region] + S-glutathionyl-ethacrynic acid [cytoplasm]. Genes: SLCO1B1
- (MAR05696): methionine [cytoplasm] + Na+ [extracellular region] + tyrosine [extracellular region] => methionine [extracellular region] + Na+ [cytoplasm] + tyrosine [cytoplasm]. Genes: SLC7A6
- (MAR05848): arginine [cytoplasm] + methionine [extracellular region] + Na+ [extracellular region] => arginine [extracellular region] + methionine [cytoplasm] + Na+ [cytoplasm]. Genes: SLC7A6
- (MAR11469): 3-O-methyldopa [cytoplasm] => 3-O-methyldopa [mitochondrion]
- (MAR05742): Na+ [extracellular region] + proline [extracellular region] + tryptophan [cytoplasm] => Na+ [cytoplasm] + proline [cytoplasm] + tryptophan [extracellular region]. Genes: SLC7A6
- (MAR09601): beta-alanine [extracellular region] + chloride [extracellular region] + 2 Na+ [extracellular region] => beta-alanine [cytoplasm] + chloride [cytoplasm] + 2 Na+ [cytoplasm]. Genes: SLC6A14 or SLC6A6 or SLC6A9
- (MAR05726): leucine [extracellular region] + methionine [cytoplasm] + Na+ [extracellular region] => leucine [cytoplasm] + methionine [extracellular region] + Na+ [cytoplasm]. Genes: SLC7A6
- (MAR07923): 10-formyl-THF-glu(7) [mitochondrion] => 10-formyl-THF-glu(7) [cytoplasm]
- (MAR05907): glycine [cytoplasm] + lysine [extracellular region] => glycine [extracellular region] + lysine [cytoplasm]. Genes: SLC7A9 and SLC3A1 and SLC7A6
- (MAR05059): proline [lysosome] => proline [cytoplasm]. Genes: SLC36A1
- (MAR05307): alanine [extracellular region] + H+ [cytoplasm] + 2 Na+ [extracellular region] => alanine [cytoplasm] + H+ [extracellular region] + 2 Na+ [cytoplasm]. Genes: SLC38A5 or SLC38A3
- (MAR09112): HCO3- [extracellular region] + PEP [cytoplasm] <=> HCO3- [cytoplasm] + PEP [extracellular region]
- (MAR01555): ATP [cytoplasm] + H2O [cytoplasm] + noradrenaline [cytoplasm] => ADP [cytoplasm] + H+ [cytoplasm] + noradrenaline [extracellular region] + Pi [cytoplasm]. Genes: SLC18A1 or SLC18A2
- (MAR05658): methionine [extracellular region] + Na+ [extracellular region] + valine [cytoplasm] => methionine [cytoplasm] + Na+ [cytoplasm] + valine [extracellular region]. Genes: SLC7A5 or SLC7A6
- (MAR08828): PI pool [cytoplasm] <=> PI pool [nucleus]
- (MAR11377): 3alpha,7alpha,12alpha-trihydroxy-5beta-cholestanate [cytoplasm] + ATP [cytoplasm] + H2O [cytoplasm] => 3alpha,7alpha,12alpha-trihydroxy-5beta-cholestanate [extracellular region] + ADP [cytoplasm] + H+ [cytoplasm] + Pi [cytoplasm]. Genes: ABCB11 or ABCC3 or ABCC11
- (MAR11872): cholesterol-ester-palm [endoplasmic reticulum] => cholesterol-ester-palm [cytoplasm]
- (MAR12563): deoxy-fluvastatin-dinor [extracellular region] <=> deoxy-fluvastatin-dinor [cytoplasm]
- (MAR08090): L-3-amino-isobutanoate [cytoplasm] => L-3-amino-isobutanoate [extracellular region]
- (MAR05791): leucine [cytoplasm] + Na+ [extracellular region] + threonine [extracellular region] => leucine [extracellular region] + Na+ [cytoplasm] + threonine [cytoplasm]. Genes: SLC7A6
- (MAR08844): 1D-myo-inositol-bisdiphosphate-tetrakisphosphate [cytoplasm] <=> 1D-myo-inositol-bisdiphosphate-tetrakisphosphate [nucleus]
- (MAR07584): n2m2nmasn [extracellular region] => n2m2nmasn [lysosome]
- (MAR05906): citrulline [cytoplasm] + isoleucine [extracellular region] + Na+ [extracellular region] => citrulline [extracellular region] + isoleucine [cytoplasm] + Na+ [cytoplasm]. Genes: SLC7A6
- (MAR10055): phosphatidate-LD-PI pool [Golgi apparatus] <=> phosphatidate-LD-PI pool [cytoplasm]
- (MAR08899): GQ1balpha [extracellular region] <=> GQ1balpha [cytoplasm]
- (MAR07297): (alpha-D-Glucosyl)-(alpha-D-mannosyl)8-beta-D-mannosyl-diacetylchitobiosyl-L-asparagine (protein) [endoplasmic reticulum] => (alpha-D-Glucosyl)-(alpha-D-mannosyl)8-beta-D-mannosyl-diacetylchitobiosyl-L-asparagine (protein) [Golgi apparatus]
- (MAR08374): chitin-component [extracellular region] <=> chitin-component [cytoplasm]
- (MAR07685): hydroxide [extracellular region] + THF [cytoplasm] <=> hydroxide [cytoplasm] + THF [extracellular region]. Genes: SLC19A1
- (MAR05725): leucine [extracellular region] + Na+ [extracellular region] + serine [cytoplasm] => leucine [cytoplasm] + Na+ [cytoplasm] + serine [extracellular region]. Genes: SLC7A6
- (MAR12989): Torasemide-M5 [endoplasmic reticulum] <=> Torasemide-M5 [cytoplasm]
- (MAR00278): nonadecylic acid [extracellular region] => nonadecylic acid [cytoplasm]. Genes: CD36 or FABP4 or FABP5 or FABP6 or FABP7 or FABP9 or FABP3 or FABP2 or FABP1 or FABP12 or SLC27A1 or SLC27A4 or SLC27A6 or SLC27A3
- (MAR08510): (R)-S-lactoylglutathione [cytoplasm] <=> (R)-S-lactoylglutathione [mitochondrion]
- (MAR08732): 3 Na+ [extracellular region] + selenate [extracellular region] => 3 Na+ [cytoplasm] + selenate [cytoplasm]. Genes: SLC13A1
- (MAR04517/MAR11254): Dodecanedioyl Carnitine [extracellular region] <=> Dodecanedioyl Carnitine [cytoplasm]
- (MAR12863): chloride [extracellular region] + Torasemide-M5 [cytoplasm] <=> chloride [cytoplasm] + Torasemide-M5 [extracellular region]
- (MAR07675): glucose [Golgi apparatus] <=> glucose [cytoplasm]. Genes: SLC2A1
- (MAR07834): ADP [mitochondrion] + dTTP [cytoplasm] => ADP [cytoplasm] + dTTP [mitochondrion]. Genes: SLC25A19
- (MAR09640): LacCer pool [extracellular region] <=> LacCer pool [cytoplasm]
- (MAR08872): fructose [extracellular region] + Na+ [extracellular region] => fructose [cytoplasm] + Na+ [cytoplasm]. Genes: SLC5A9
- (MAR11972): lanosterol [cytoplasm] => lanosterol [extracellular region]
- (MAR09898): chloride [extracellular region] + Na+ [extracellular region] + phenylalanine [extracellular region] => chloride [cytoplasm] + Na+ [cytoplasm] + phenylalanine [cytoplasm]. Genes: CLTRN and SLC6A18
- (MAR05550): cysteine [extracellular region] + leucine [cytoplasm] => cysteine [cytoplasm] + leucine [extracellular region]. Genes: SLC7A9 and SLC3A1
- (MAR07198): [protein]-L-serine [endoplasmic reticulum] <=> [protein]-L-serine [lysosome]
- (MAR05101): glutamine [cytoplasm] + H+ [mitochondrial membrane] => glutamine [mitochondrion] + H+ [mitochondrion]
- (MAR06137): bilirubin-bisglucuronoside [extracellular region] + HCO3- [cytoplasm] + S-glutathionyl-2-4-dinitrobenzene [cytoplasm] <=> bilirubin-bisglucuronoside [cytoplasm] + HCO3- [extracellular region] + S-glutathionyl-2-4-dinitrobenzene [extracellular region]. Genes: SLCO1B1
- (MAR11570): 15(S)-HPETE [extracellular region] => 15(S)-HPETE [cytoplasm]
- (MAR12798): lactone form of nifedipine [extracellular region] <=> lactone form of nifedipine [cytoplasm]
- (MAR05362): propanoyl-CoA [peroxisome] <=> propanoyl-CoA [cytoplasm]
- (MAR12760): ATP [cytoplasm] + H2O [cytoplasm] + Losartan [cytoplasm] => ADP [cytoplasm] + H+ [cytoplasm] + Pi [cytoplasm] + Losartan [extracellular region]. Genes: ABCB1
- (MAR08847): dehydroepiandrosterone sulfate [extracellular region] + HCO3- [cytoplasm] => dehydroepiandrosterone sulfate [cytoplasm] + HCO3- [extracellular region]. Genes: SLCO1A2 or SLCO1B3 or SLCO1B1 or SLCO2B1
- (MAR04813): Docosanedioicacid [extracellular region] <=> Docosanedioicacid [cytoplasm]
- (MAR10829): H+ [extracellular region] + Histidyl-Lysyl-Glutamate [extracellular region] <=> H+ [cytoplasm] + Histidyl-Lysyl-Glutamate [cytoplasm]. Genes: SLC15A1 or SLC15A2
- (MAR12162): HCO3- [extracellular region] + 7-Dehydrochenodeoxycholic acid; 7oxo-3alpha-hydroxy-5beta-cholan-24-oic acid [cytoplasm] <=> HCO3- [cytoplasm] + 7-Dehydrochenodeoxycholic acid; 7oxo-3alpha-hydroxy-5beta-cholan-24-oic acid [extracellular region]. Genes: SLC51A or SLC51B or SLCO1B3 or SLCO1B1
- (MAR00066): alanine [lysosome] + H+ [lysosome] <=> alanine [cytoplasm] + H+ [cytoplasm]. Genes: SLC36A1
- (MAR06054): (R)-3-hydroxybutanoate [extracellular region] + 2-hydroxybutyrate [cytoplasm] <=> (R)-3-hydroxybutanoate [cytoplasm] + 2-hydroxybutyrate [extracellular region]. Genes: SLC16A1 or SLC16A7 or SLC16A8 or SLC16A3 or SLC16A6 or SLC16A4 or SLC16A5
- (MAR07152): ATP [cytoplasm] + CoA [cytoplasm] + linoleate [extracellular region] => AMP [cytoplasm] + linoleoyl-CoA [cytoplasm] + PPi [cytoplasm]. Genes: SLC27A4
- (MAR11820): N-acetyl-L-cysteine [extracellular region] <=> N-acetyl-L-cysteine [cytoplasm]
- (MAR09614): dopamine [extracellular region] + Na+ [extracellular region] => dopamine [cytoplasm] + Na+ [cytoplasm]. Genes: SLC6A3
- (MAR09888): chloride [extracellular region] + glutamate [extracellular region] + Na+ [extracellular region] => chloride [cytoplasm] + glutamate [cytoplasm] + Na+ [cytoplasm]. Genes: CLTRN and SLC6A18
- (MAR04879): UDP-glucose [endoplasmic reticulum] + UMP [cytoplasm] <=> UDP-glucose [cytoplasm] + UMP [endoplasmic reticulum]
- (MAR12396): HCO3- [extracellular region] + 4-hydroxy-atorvastatin-acid / para-hydroxy-atorvastatin acid [cytoplasm] <=> HCO3- [cytoplasm] + 4-hydroxy-atorvastatin-acid / para-hydroxy-atorvastatin acid [extracellular region]. Genes: SLCO1B1 or SLCO2B1
- (MAR06733): dopamine [extracellular region] + 2 Na+ [extracellular region] => dopamine [cytoplasm] + 2 Na+ [cytoplasm]. Genes: SLC6A2 or SLC6A3
- (MAR07738): 3 4-aminobutyrate [cytoplasm] + ATP [cytoplasm] + H2O [cytoplasm] => 3 4-aminobutyrate [extracellular region] + ADP [cytoplasm] + H+ [cytoplasm] + Pi [cytoplasm]. Genes: SLC32A1
- (MAR10848): H+ [extracellular region] + Leucyl-Aspartyl-Lysine [extracellular region] <=> H+ [cytoplasm] + Leucyl-Aspartyl-Lysine [cytoplasm]. Genes: SLC15A1 or SLC15A2
- (MAR12983): thiomethyl-sulphoxide-conjugate-acetaminophen [endoplasmic reticulum] <=> thiomethyl-sulphoxide-conjugate-acetaminophen [cytoplasm]
- (MAR08925): Na+ [extracellular region] + NH3 [cytoplasm] => Na+ [cytoplasm] + NH3 [extracellular region]. Genes: SLC9A1 or SLC9A2 or SLC9A3
- (MAR07982): ATP [cytoplasm] + etiocholan-3alpha-ol-17-one 3-glucuronide [cytoplasm] + H2O [cytoplasm] => ADP [cytoplasm] + etiocholan-3alpha-ol-17-one 3-glucuronide [extracellular region] + H+ [cytoplasm] + Pi [cytoplasm]. Genes: ABCC1
- (MAR07705): glycolate [cytoplasm] => glycolate [peroxisome]
- (MAR12514): ATP [cytoplasm] + H2O [cytoplasm] + atorvastatin-acid [cytoplasm] => ADP [cytoplasm] + H+ [cytoplasm] + Pi [cytoplasm] + atorvastatin-acid [extracellular region]. Genes: ABCB1
- (MAR02606): L-carnitine [cytoplasm] + tridecanoylcarnitine [mitochondrion] <=> L-carnitine [mitochondrion] + tridecanoylcarnitine [cytoplasm]. Genes: SLC25A29 or SLC22A1 or SLC25A20 or SLC22A4 or SLC22A9
- (MAR02067): estrone-2,3-quinone [peroxisome] <=> estrone-2,3-quinone [cytoplasm]
- (MAR12998): cysteine-conjugate-acetaminophen [endoplasmic reticulum] <=> cysteine-conjugate-acetaminophen [cytoplasm]
- (MAR05841): citrulline [cytoplasm] + glutamine [extracellular region] + Na+ [extracellular region] => citrulline [extracellular region] + glutamine [cytoplasm] + Na+ [cytoplasm]. Genes: SLC7A6
- (MAR02404/MAR10410): 10-HETE [extracellular region] <=> 10-HETE [cytoplasm]. Genes: SLC22A10
- (MAR05432): HCO3- [cytoplasm] + Na+ [cytoplasm] => HCO3- [extracellular region] + Na+ [extracellular region]. Genes: SLC4A7
- (MAR04271): H+ [mitochondrial membrane] + NADH [mitochondrion] + NADP+ [mitochondrion] => H+ [mitochondrion] + NAD+ [mitochondrion] + NADPH [mitochondrion]. Genes: NNT
- (MAR09625): 1,2-diacylglycerol-LD-PE pool [endoplasmic reticulum] => 1,2-diacylglycerol-LD-PE pool [cytoplasm]
- (MAR11311): Ca2+ [extracellular region] <=> Ca2+ [cytoplasm]
- (MAR00326): tricosanoic acid [extracellular region] => tricosanoic acid [cytoplasm]. Genes: CD36 or FABP4 or FABP5 or FABP6 or FABP7 or FABP9 or FABP3 or FABP2 or FABP1 or FABP12 or SLC27A1 or SLC27A4 or SLC27A6 or SLC27A3
- (MAR05448): HCO3- [cytoplasm] + 2 Na+ [cytoplasm] => HCO3- [extracellular region] + 2 Na+ [extracellular region]. Genes: SLC4A4 or SLC4A5
- (MAR05207): apoC1 [cytoplasm] => apoC1 [endoplasmic reticulum]
- (MAR05592): glycine [extracellular region] + Na+ [extracellular region] + phenylalanine [cytoplasm] => glycine [cytoplasm] + Na+ [cytoplasm] + phenylalanine [extracellular region]. Genes: SLC7A5 or SLC7A6
- (MAR03473): AMP [peroxisome] + ATP [cytoplasm] => AMP [cytoplasm] + ATP [peroxisome]. Genes: SLC25A17
- (MAR12890): 3',5'-dihydrodiol-simvastatin-lactone form [endoplasmic reticulum] <=> 3',5'-dihydrodiol-simvastatin-lactone form [cytoplasm]
- (MAR06160): bilirubin-monoglucuronoside [extracellular region] + glutathionyl-leukotriene C4 [cytoplasm] + HCO3- [cytoplasm] <=> bilirubin-monoglucuronoside [cytoplasm] + glutathionyl-leukotriene C4 [extracellular region] + HCO3- [extracellular region]. Genes: SLCO1B1
- (MAR09000): 3-methyl-2-oxobutyrate [extracellular region] <=> 3-methyl-2-oxobutyrate [cytoplasm]
- (MAR07173): disialyl-T antigen [extracellular region] <=> disialyl-T antigen [cytoplasm]
- (MAR06150): HCO3- [extracellular region] + leukotriene A4 [cytoplasm] + S-glutathionyl-ethacrynic acid [extracellular region] <=> HCO3- [cytoplasm] + leukotriene A4 [extracellular region] + S-glutathionyl-ethacrynic acid [cytoplasm]. Genes: SLCO1B1
- (MAR02875): 10,13,16,19-docosatetraenoylcarnitine [endoplasmic reticulum] + L-carnitine [cytoplasm] <=> 10,13,16,19-docosatetraenoylcarnitine [cytoplasm] + L-carnitine [endoplasmic reticulum]. Genes: SLC22A5
- (MAR05933): arginine [extracellular region] + proline [cytoplasm] => arginine [cytoplasm] + proline [extracellular region]. Genes: SLC7A9 and SLC3A1 and SLC7A6
- (MAR00383): (11Z,14Z,17Z)-eicosatrienoic acid [cytoplasm] + ATP [cytoplasm] + H2O [cytoplasm] => (11Z,14Z,17Z)-eicosatrienoic acid [extracellular region] + ADP [cytoplasm] + H+ [cytoplasm] + Pi [cytoplasm]. Genes: ABCA1

Group: transport reactions (part 4 of 19)
